Organism: Aquimarina atlantica. Proteins placed by automatic annotation (unreviewed entries).

Sub-pathway: acetyl-CoA from acetate
Step 1 of 2: acetate kinase (EC 2.7.2.1). Genes: ackA (ATO12_04280, A0A023C277)
  acetate + ATP = acetyl phosphate + ADP [RHEA:11352]
Step 2 of 2: phosphate acetyltransferase (EC 2.3.1.8). Genes: ATO12_04285 (A0A023C1A6)
  acetyl-CoA + phosphate = acetyl phosphate + CoA [RHEA:19521]

Pathway: acetyl-CoA biosynthesis (metabolic intermediate biosynthesis) in Aquimarina atlantica.
